A KEGG organism pathway
Organism: Pseudolysobacter antarcticus (Prokaryotes > Bacteria > other Gammaproteobacteria > Pseudolysobacter)
Genes are placed on KEGG's reference pathway by orthology. The organism may not use every step.
Only part of this genome's gene assignments is listed here.

## Reactions
* 3-Chloro-2-methyldienelactone => 3-Chloro-2-methylmaleylacetate. 3-Chloro-2-methyldienelactone + H2O <=> 3-Chloro-2-methylmaleylacetate (R09220, EC 3.1.1.45). Catalysed by carboxymethylenebutenolidase: ELE36_14105.
* 2-Chloro-5-methyl-cis-dienelactone => 2-Chloro-5-methylmaleylacetate. 2-Chloro-5-methyl-cis-dienelactone + H2O <=> 2-Chloro-5-methylmaleylacetate (R09222, EC 3.1.1.45). Catalysed by carboxymethylenebutenolidase: ELE36_14105.

The pathway described above: Toluene degradation - Pseudolysobacter antarcticus
KEGG pathway xbc00623
Class: Metabolism > Xenobiotics biodegradation and metabolism
